CMP-3-deoxy-D-manno-octulosonate biosynthesis in Neptunomonas japonica JAMM 1380

Class: Nucleotide-sugar biosynthesis. Proteins placed by automatic annotation (unreviewed entries).

Sub-pathway: CMP-3-deoxy-D-manno-octulosonate from 3-deoxy-D-manno-octulosonate and CTP
Step 1 of 1: 3-deoxy-manno-octulosonate cytidylyltransferase (EC 2.7.7.38). Genes: kdsB (NEJAP_2136, A0A7R6PCQ3)
  3-deoxy-alpha-D-manno-oct-2-ulosonate + CTP = CMP-3-deoxy-beta-D-manno-octulosonate + diphosphate [RHEA:23448]
